# Citrate cycle (TCA cycle) - Candidatus Nitrospira inopinata
KEGG pathway nio00020
Organism: Candidatus Nitrospira inopinata (Prokaryotes > Bacteria > Nitrospirota > Nitrospira)
Projected from a reference pathway through KEGG orthologs, so not all of it need apply to this organism.
Class: Metabolism > Carbohydrate metabolism

The citrate cycle (TCA cycle, Krebs cycle) is an important aerobic pathway for the final steps of the oxidation of carbohydrates and fatty acids. The cycle starts with acetyl-CoA, the activated form of acetate, derived from glycolysis and pyruvate oxidation for carbohydrates and from beta oxidation of fatty acids. The two-carbon acetyl group in acetyl-CoA is transferred to the four-carbon compound of oxaloacetate to form the six-carbon compound of citrate. In a series of reactions two carbons in citrate are oxidized to CO2 and the reaction pathway supplies NADH for use in the oxidative phosphorylation and other metabolic processes. The pathway also supplies important precursor metabolites including 2-oxoglutarate. At the end of the cycle the remaining four-carbon part is transformed back to oxaloacetate. According to the genome sequence data, many organisms seem to lack genes for the full cycle, but contain genes for specific segments.

Citrate cycle, first carbon oxidation, oxaloacetate => 2-oxoglutarate (module M00010, complete in this genome):
1) Oxaloacetate + Acetyl-CoA <=> Citrate. Citrate + CoA <=> Acetyl-CoA + H2O + Oxaloacetate (R00351, EC 2.3.3.1, 2.3.3.5). Catalysed by citrate synthase: gltA (NITINOP_2323); 2-methylcitrate synthase: prpC (NITINOP_0934), gltA (NITINOP_2323).
2) Citrate <=> Isocitrate. Citrate <=> cis-Aconitate + H2O (R01325, EC 4.2.1.3). Catalysed by aconitate hydratase: acnA (NITINOP_0226). Then: Isocitrate <=> cis-Aconitate + H2O (R01900, EC 4.2.1.3). Catalysed by aconitate hydratase: acnA. Alternatively: Citrate <=> Isocitrate (R01324, EC 4.2.1.3). Catalysed by aconitate hydratase: acnA.
3) Isocitrate => 2-Oxoglutarate. Isocitrate + NADP+ <=> Oxalosuccinate + NADPH + H+ (R01899, EC 1.1.1.42). Catalysed by isocitrate dehydrogenase: idh (NITINOP_0225). Then: Oxalosuccinate <=> 2-Oxoglutarate + CO2 (R00268, EC 1.1.1.42). Catalysed by isocitrate dehydrogenase: idh. Alternatively: Isocitrate + NADP+ <=> 2-Oxoglutarate + CO2 + NADPH + H+ (R00267, EC 1.1.1.42). Catalysed by isocitrate dehydrogenase: idh. Alternatively: Isocitrate + NAD+ <=> 2-Oxoglutarate + CO2 + NADH + H+ (R00709, EC 1.1.1.41). Catalysed by isocitrate dehydrogenase (NAD+): NITINOP_1478.

Citrate cycle (TCA cycle, Krebs cycle) (module M00009, partly present):
1) Acetyl-CoA + Oxaloacetate <=> Citrate. Reaction R00351 (gltA, prpC), as in step 1 of module M00010.
2) Citrate <=> Isocitrate. Reaction R01325 (acnA), as in step 2 of module M00010. Then: Reaction R01900 (acnA), as in step 2 of module M00010. Alternatively: Reaction R01324 (acnA), as in step 2 of module M00010.
3) Isocitrate => 2-Oxoglutarate. Reaction R01899 (idh), as in step 3 of module M00010. Then: Reaction R00268 (idh), as in step 3 of module M00010. Alternatively: Reaction R00267 (idh), as in step 3 of module M00010. Alternatively: Reaction R00709 (NITINOP_1478), as in step 3 of module M00010.
4) 2-Oxoglutarate + Enzyme N6-(lipoyl)lysine => [Dihydrolipoyllysine-residue succinyltransferase] S-succinyldihydrolipoyllysine. Reaction R00621 then R03316 or R01700. No gene is listed for this step.
5) [Dihydrolipoyllysine-residue succinyltransferase] S-succinyldihydrolipoyllysine <=> Succinyl-CoA + Enzyme N6-(dihydrolipoyl)lysine. Reaction R02570. No gene is listed for this step.
6) Enzyme N6-(dihydrolipoyl)lysine <=> Enzyme N6-(lipoyl)lysine. Enzyme N6-(dihydrolipoyl)lysine + NAD+ <=> Enzyme N6-(lipoyl)lysine + NADH + H+ (R07618, EC 1.8.1.4). Catalysed by dihydrolipoyl dehydrogenase: lpd (NITINOP_2493).
7) Succinyl-CoA <=> Succinate. ATP + Succinate + CoA <=> ADP + Orthophosphate + Succinyl-CoA (R00405, EC 6.2.1.5). Catalysed by succinyl-CoA synthetase alpha subunit: sucD (NITINOP_0221); succinyl-CoA synthetase beta subunit: sucC (NITINOP_0222).
8) Succinate <=> Fumarate. Quinone + Succinate <=> Hydroquinone + Fumarate (R02164, EC 1.3.5.1). Catalysed by succinate dehydrogenase flavoprotein subunit: sdhA (NITINOP_1451); succinate dehydrogenase iron-sulfur subunit: sdhB (NITINOP_1452); succinate dehydrogenase cytochrome b subunit: sdhC (NITINOP_1450).
9) Fumarate <=> (S)-Malate. (S)-Malate <=> Fumarate + H2O (R01082, EC 4.2.1.2). Catalysed by fumarate hydratase, class II: fumC (NITINOP_2197).
10) (S)-Malate <=> Oxaloacetate. (S)-Malate + NAD+ <=> Oxaloacetate + NADH + H+ (R00342, EC 1.1.1.37). Catalysed by malate dehydrogenase: mdh (NITINOP_0980).

Further reactions:
  Pyruvate <=> Acetyl-CoA. 2 Reduced ferredoxin + Acetyl-CoA + CO2 + 2 H+ <=> 2 Oxidized ferredoxin + Pyruvate + CoA (R01196, EC 1.2.7.1). Catalysed by pyruvate ferredoxin oxidoreductase alpha subunit: forA (NITINOP_0238), porA (NITINOP_1630); pyruvate ferredoxin oxidoreductase beta subunit: forB (NITINOP_0242), porB (NITINOP_1629); pyruvate ferredoxin oxidoreductase delta subunit: porE (NITINOP_1627); pyruvate ferredoxin oxidoreductase gamma subunit: forC (NITINOP_0241), porC (NITINOP_1628).
  Acetyl-CoA + Oxaloacetate <=> Citrate. ATP + Citrate + CoA <=> ADP + Orthophosphate + Acetyl-CoA + Oxaloacetate (R00352, EC 2.3.3.8). Catalysed by ATP-citrate lyase alpha-subunit: aclA (NITINOP_0227); ATP-citrate lyase beta-subunit: aclB (NITINOP_0228).
  Pyruvate => Oxaloacetate. ATP + Pyruvate + HCO3- <=> ADP + Orthophosphate + Oxaloacetate (R00344, EC 6.4.1.1). Catalysed by pyruvate carboxylase subunit A: pycA (NITINOP_2206); pyruvate carboxylase subunit B: pycB (NITINOP_2205).

Compounds on the reference map, across all species:
Pyruvate; Acetyl-CoA; 2-Oxoglutarate; Oxaloacetate; Succinate; Thiamin diphosphate; Phosphoenolpyruvate; Succinyl-CoA; Fumarate; (S)-Malate; Citrate; Isocitrate; cis-Aconitate; 2-(alpha-Hydroxyethyl)thiamine diphosphate; Oxalosuccinate; 3-Carboxy-1-hydroxypropyl-ThPP; Enzyme N6-(lipoyl)lysine; Enzyme N6-(dihydrolipoyl)lysine; [Dihydrolipoyllysine-residue succinyltransferase] S-succinyldihydrolipoyllysine; [Dihydrolipoyllysine-residue acetyltransferase] S-acetyldihydrolipoyllysine

Modules complete in this genome:
  Citrate cycle, first carbon oxidation, oxaloacetate => 2-oxoglutarate (M00010)
  Pyruvate oxidation, pyruvate => acetyl-CoA (M00307)
  Methylcitrate cycle (M00982)

Related pathways:
  Glycolysis / Gluconeogenesis; Ascorbate and aldarate metabolism; Fatty acid biosynthesis; Fatty acid degradation; Oxidative phosphorylation; Arginine biosynthesis; Alanine, aspartate and glutamate metabolism; Valine, leucine and isoleucine degradation; Tyrosine metabolism; D-Amino acid metabolism; Glyoxylate and dicarboxylate metabolism
